Organism: Thermobispora bispora DSM 43833. Proteins placed by automatic annotation (unreviewed entries).

Other members. Genes: pafA (Tbis_1829, D6YBI1), prcA (Tbis_1831, D6YBI3), prcB (Tbis_1832, D6YBI4), pup (Tbis_1835, D6YBI7)

Pathway: proteasomal Pup-dependent pathway (protein degradation) in Thermobispora bispora DSM 43833.
